FAD biosynthesis in Devosia elaeis

Class: Cofactor biosynthesis. Proteins placed by automatic annotation (unreviewed entries).

Sub-pathway: FAD from FMN
Step 1 of 1: FAD synthase (EC 2.7.7.2); riboflavin kinase (EC 2.7.1.26). Genes: A3840_12560 (A0A178HUX7)
  FMN + ATP + H(+) = FAD + diphosphate [RHEA:17237]
  riboflavin + ATP = FMN + ADP + H(+) [RHEA:14357]
